Pathway: Citrate cycle (TCA cycle) - Leptolyngbya sp. NIES-3755
KEGG pathway len00020
Organism: Leptolyngbya sp. NIES-3755 (Prokaryotes > Bacteria > Cyanobacteriota > Leptolyngbya)
Projected from a reference pathway through KEGG orthologs, so not all of it need apply to this organism.
Class: Metabolism > Carbohydrate metabolism

[Citrate cycle, first carbon oxidation, oxaloacetate => 2-oxoglutarate (module M00010, complete in this genome)]
1) Oxaloacetate + Acetyl-CoA <=> Citrate. Citrate + CoA <=> Acetyl-CoA + H2O + Oxaloacetate (R00351, EC 2.3.3.1). Catalysed by citrate synthase: LEP3755_23200.
2) Citrate <=> Isocitrate. Citrate <=> cis-Aconitate + H2O (R01325, EC 4.2.1.3). Catalysed by aconitate hydratase 2 / 2-methylisocitrate dehydratase: LEP3755_57650. Then: Isocitrate <=> cis-Aconitate + H2O (R01900, EC 4.2.1.3). Catalysed by aconitate hydratase 2 / 2-methylisocitrate dehydratase: LEP3755_57650. Alternatively: Citrate <=> Isocitrate (R01324, EC 4.2.1.3). Catalysed by aconitate hydratase 2 / 2-methylisocitrate dehydratase: LEP3755_57650.
3) Isocitrate => 2-Oxoglutarate. Isocitrate + NADP+ <=> Oxalosuccinate + NADPH + H+ (R01899, EC 1.1.1.42). Catalysed by isocitrate dehydrogenase: LEP3755_54800. Then: Oxalosuccinate <=> 2-Oxoglutarate + CO2 (R00268, EC 1.1.1.42). Catalysed by isocitrate dehydrogenase: LEP3755_54800. Alternatively: Isocitrate + NADP+ <=> 2-Oxoglutarate + CO2 + NADPH + H+ (R00267, EC 1.1.1.42). Catalysed by isocitrate dehydrogenase: LEP3755_54800.

[Pyruvate oxidation, pyruvate => acetyl-CoA (module M00307, complete in this genome)]
1) Pyruvate + Thiamin diphosphate => 2-(alpha-Hydroxyethyl)thiamine diphosphate. Pyruvate + Thiamin diphosphate <=> 2-(alpha-Hydroxyethyl)thiamine diphosphate + CO2 (R00014, EC 1.2.4.1). Catalysed by pyruvate dehydrogenase E1 component subunit alpha: LEP3755_06140; pyruvate dehydrogenase E1 component subunit beta: LEP3755_49680.
2) 2-(alpha-Hydroxyethyl)thiamine diphosphate + Enzyme N6-(lipoyl)lysine <=> [Dihydrolipoyllysine-residue acetyltransferase] S-acetyldihydrolipoyllysine + Thiamin diphosphate (R03270, EC 1.2.4.1). Catalysed by pyruvate dehydrogenase E1 component subunit alpha: LEP3755_06140; pyruvate dehydrogenase E1 component subunit beta: LEP3755_49680.
3) [Dihydrolipoyllysine-residue acetyltransferase] S-acetyldihydrolipoyllysine <=> Acetyl-CoA + Enzyme N6-(dihydrolipoyl)lysine. Acetyl-CoA + Enzyme N6-(dihydrolipoyl)lysine <=> CoA + [Dihydrolipoyllysine-residue acetyltransferase] S-acetyldihydrolipoyllysine (R02569, EC 2.3.1.12). Catalysed by pyruvate dehydrogenase E2 component (dihydrolipoyllysine-residue acetyltransferase): LEP3755_47980.
- Alternative to steps 1-3: Pyruvate => Acetyl-CoA. Pyruvate + CoA + NAD+ <=> Acetyl-CoA + CO2 + NADH + H+ (R00209, EC 1.2.1.104). Catalysed by pyruvate dehydrogenase E1 component subunit alpha: LEP3755_06140; pyruvate dehydrogenase E1 component subunit beta: LEP3755_49680; dihydrolipoyl dehydrogenase: LEP3755_57100; pyruvate dehydrogenase E2 component (dihydrolipoyllysine-residue acetyltransferase): LEP3755_47980.
4) Enzyme N6-(dihydrolipoyl)lysine <=> Enzyme N6-(lipoyl)lysine. Enzyme N6-(dihydrolipoyl)lysine + NAD+ <=> Enzyme N6-(lipoyl)lysine + NADH + H+ (R07618, EC 1.8.1.4). Catalysed by dihydrolipoyl dehydrogenase: LEP3755_57100.

[Citrate cycle (TCA cycle, Krebs cycle) (module M00009, partly present)]
1) Acetyl-CoA + Oxaloacetate <=> Citrate. Reaction R00351 (LEP3755_23200), as in step 1 of module M00010.
2) Citrate <=> Isocitrate. Reaction R01325 (LEP3755_57650), as in step 2 of module M00010. Then: Reaction R01900 (LEP3755_57650), as in step 2 of module M00010. Alternatively: Reaction R01324 (LEP3755_57650), as in step 2 of module M00010.
3) Isocitrate => 2-Oxoglutarate. Reaction R01899 (LEP3755_54800), as in step 3 of module M00010. Then: Reaction R00268 (LEP3755_54800), as in step 3 of module M00010. Alternatively: Reaction R00267 (LEP3755_54800), as in step 3 of module M00010.
4) 2-Oxoglutarate + Enzyme N6-(lipoyl)lysine => [Dihydrolipoyllysine-residue succinyltransferase] S-succinyldihydrolipoyllysine. Reaction R00621 then R03316 or R01700. No gene is listed for this step.
5) [Dihydrolipoyllysine-residue succinyltransferase] S-succinyldihydrolipoyllysine <=> Succinyl-CoA + Enzyme N6-(dihydrolipoyl)lysine. Reaction R02570. No gene is listed for this step.
6) Enzyme N6-(dihydrolipoyl)lysine <=> Enzyme N6-(lipoyl)lysine. Reaction R07618 (LEP3755_57100), as in step 4 of module M00307.
7) Succinyl-CoA <=> Succinate. ATP + Succinate + CoA <=> ADP + Orthophosphate + Succinyl-CoA (R00405, EC 6.2.1.5). Catalysed by succinyl-CoA synthetase alpha subunit: LEP3755_36970; succinyl-CoA synthetase beta subunit: LEP3755_36960.
8) Succinate <=> Fumarate. Quinone + Succinate <=> Hydroquinone + Fumarate (R02164, EC 1.3.5.1). Catalysed by succinate dehydrogenase flavoprotein subunit: LEP3755_23540; succinate dehydrogenase iron-sulfur subunit: LEP3755_26410; succinate dehydrogenase cytochrome b subunit: LEP3755_08380.
9) Fumarate <=> (S)-Malate. (S)-Malate <=> Fumarate + H2O (R01082, EC 4.2.1.2). Catalysed by fumarate hydratase, class II: LEP3755_07100.
10) (S)-Malate => Oxaloacetate. (S)-Malate + NAD+ <=> Oxaloacetate + NADH + H+ (R00342, EC 1.1.1.37). Catalysed by malate dehydrogenase: LEP3755_26010. Alternatively: (S)-Malate + Quinone <=> Oxaloacetate + Hydroquinone (R00361, EC 1.1.5.4). Catalysed by malate dehydrogenase (quinone): LEP3755_08820.

[Modules complete in this genome]
- Citrate cycle, first carbon oxidation, oxaloacetate => 2-oxoglutarate (M00010)
- Pyruvate oxidation, pyruvate => acetyl-CoA (M00307)
